# beta-Alanine metabolism - Haloprofundus sp. MHR1
KEGG pathway halm00410
Organism: Haloprofundus sp. MHR1 (Prokaryotes > Archaea > Methanobacteriota > Haloprofundus)
The steps and any description are KEGG's general ones. This genome's genes are matched to them by orthology.
Class: Metabolism > Metabolism of other amino acids

## Reactions
- beta-Alanine <=> 3-Oxopropanoate. beta-Alanine + 2-Oxoglutarate <=> 3-Oxopropanoate + L-Glutamate (R00908, EC 2.6.1.19). Catalysed by 4-aminobutyrate aminotransferase: FCF25_05555.
- beta-Alanine => D-4'-Phosphopantothenate. ATP + (R)-4-Phosphopantoate + beta-Alanine <=> AMP + Diphosphate + D-4'-Phosphopantothenate (R09379, EC 6.3.2.36). Catalysed by 4-phosphopantoate---beta-alanine ligase: FCF25_10420.
- L-Aspartate => beta-Alanine. L-Aspartate <=> beta-Alanine + CO2 (R00489, EC 4.1.1.11). Catalysed by tyrosine decarboxylase / aspartate 1-decarboxylase: mfnA (FCF25_10535).
- 3-Ureidopropionate <=> beta-Alanine. 3-Ureidopropionate + H2O <=> beta-Alanine + CO2 + Ammonia (R00905, EC 3.5.1.6). Catalysed by beta-ureidopropionase / N-carbamoyl-L-amino-acid hydrolase: FCF25_15420.
- 3-Aminopropanal => beta-Alanine. 3-Aminopropanal + NAD+ + H2O <=> beta-Alanine + NADH + H+ (R00904, EC 1.2.1.3). Catalysed by aldehyde dehydrogenase (NAD+): FCF25_13795.
- 4-Aminobutyraldehyde => 4-Aminobutanoate. 4-Aminobutyraldehyde + NAD+ + H2O <=> 4-Aminobutanoate + NADH + H+ (R02549, EC 1.2.1.3). Catalysed by aldehyde dehydrogenase (NAD+): FCF25_13795.
